Copper homeostasis
Danio rerio pathway, WikiPathways WP3286
This pathway was inferred from Homo sapiens pathway WP3286.gpml (WP3286_r140415) with a 82.0% conversion rate.
Classified as: copper homeostasis pathway

Copper is a redox-active transition metal and an essential trace element for life. It is a catalytic cofactor for numerous enzymes involved in critical biological processes (e.g. detoxification by oxygen free radicals, angiogenesis, pigmentation, peptide hormone production, etc.). However, "free" copper is harmful for cells because it can generate ROS that leads to cellular damage. Thus, all organisms and cells maintain a tight control of its uptake, trafficking and export. This process is rather intricate and requires an interplay between numerous biomolecules (e.g. proteins, metabolites) that act as copper ions importers (CTR1, CTR2, DMT1, Prp, APP), chaperones (CCS, ATOX1, COX17, COMMD1) and exporters (ATP7A, ATP7B). Copper ions and Cu-independent stimuli (hormone, oxygen, phosphorylation and ubiquination) seem to affect localization and expression of Cu-transporters and chaperones. Potential targets of copper ions seem to be crucial signaling pathways, such as PI3K/Akt, in which copper induces insulin-like effects. Copper dyshomeostasis could be implicated in cancer and a number of neurodegenerative diseases, including Alzheimer's disease, Parkinson's disease, prion disease and ALS.

Proteins on this pathway have targeted assays available via the CPTAC Assay Portal.

Steps of the pathway:
- Cu⁺ -- Cu⁺ (with slc11a2)
- xaf1 inhibits xiap
- xiap inhibits commd1
- xiap inhibits casp3b
- commd1 leads to atp7a [golgi apparatus]
- atp7b [vesicle] leads to Cu⁺ (dashed line)
- Cu⁺ -- Cu⁺ (with Metalloreductase (slc31a1))
- Cu⁺ -- ccs
- Cu⁺ -- COX17
- Cu⁺ -- ATOX1
- ccs leads to sod1
- COX17 leads to COX17 (dashed line)
- COX17 leads to cox11 [mitochondria]
- ATOX1 leads to atp7a [golgi apparatus]
- ATOX1 leads to ATOX1 [nucleus]
- Cu⁺ [vesicle] leads to nucleus
- vesicle -- vesicle
- Cu⁺ [vesicle] -- Cu⁺ (with slc31a2)
- vesicle leads to Cu⁺ (dashed line)
- pik3ca leads to LO018430.2 (inhibited by ptenb)
- LO018430.2 inhibits (foxo1b, FOXO3)
- LO018430.2 inhibits gsk3ba
- LO018430.2 leads to mdm2
- gsk3ba leads to maptb [golgi apparatus]
- gsk3ba leads to apc [golgi apparatus]
- gsk3ba inhibits ccnd1 [nucleus]
- gsk3ba inhibits mdm2
- mdm2 inhibits tp53

Also drawn, without a connecting line: (steap2, STEAP1, steap3, steap4); (steap4, steap3); (mt2, MT1JP, MT1L); (mtf2, mtf1, jun); (adam9 (adam9a), adam10b, adam17a); Cu²⁺; atp7b [golgi apparatus]; slc31a1; CABZ01090361.1 [nucleus]; CPHL1P [vesicle]; sod3a [vesicle]; atp7a; bace1; appb

Gene products (40): mtf2, steap2, appb, CABZ01090361.1, steap4, adam9a, adam10b, adam17a, steap3, foxo1b, ccs, slc31a1, commd1, slc31a2, mt2, atp7b, xaf1, atox1, mdm2, tp53, pik3ca, mtf1, atp7a, casp3b, ccnd1, jun, LO018430.2, sod3a, bace1, cox11, cox17, xiap, sod1, ptenb, gsk3ba, slc11a2, sco1, sco2, maptb, apc

Small molecules: Cu⁺ (CHEBI:49552), Cu²⁺ (CHEBI:29036)

Diagram labels: Legend; Apical side; MTs; STEAP; Basolateral side
References:
- Lutsenko S (2010) Human copper homeostasis: a network of interconnected pathways. Curr Opin Chem Biol. PMID 20117961
- Song IS et al. (2008) Transcription factor Sp1 plays an important role in the regulation of copper homeostasis in mammalian cells. Mol Pharmacol. PMID 18483225
- Nevitt T et al. (2012) Charting the travels of copper in eukaryotes from yeast to mammals. Biochim Biophys Acta. PMID 22387373
- Ba LA et al. (2009) Metal trafficking: from maintaining the metal homeostasis to future drug design. Metallomics. PMID 21305127
- Mufti AR et al. (2007) XIAP: cell death regulation meets copper homeostasis. Arch Biochem Biophys. PMID 17382285
- Kim BE et al. (2008) Mechanisms for copper acquisition, distribution and regulation. Nat Chem Biol. PMID 18277979